Organism: Thauera aromatica K172. Proteins placed by automatic annotation (unreviewed entries).

Sub-pathway: iminoaspartate from L-aspartate (oxidase route)
Step 1 of 1: L-aspartate oxidase (EC 1.4.3.16). Genes: Tharo_1607 (A0A2R4BMT8)
  L-aspartate + O2 = iminosuccinate + H2O2 [RHEA:25876]

Sub-pathway: nicotinate D-ribonucleotide from nicotinate
Step 1 of 1: nicotinate phosphoribosyltransferase (EC 6.3.4.21). Genes: Tharo_1038 (A0A2R4BKY7)
  5-phospho-alpha-D-ribose 1-diphosphate + nicotinate + ATP + H2O = nicotinate beta-D-ribonucleotide + ADP + phosphate + diphosphate [RHEA:36163]

Sub-pathway: quinolinate from iminoaspartate
Step 1 of 1: quinolinate synthase (EC 2.5.1.72). Genes: nadA (Tharo_0529, A0A2R4BJT3)
  iminosuccinate + dihydroxyacetone phosphate = quinolinate + phosphate + 2 H2O + H(+) [RHEA:25888]

Sub-pathway: nicotinate D-ribonucleotide from quinolinate
Step 1 of 1: nicotinate-nucleotide diphosphorylase (carboxylating) (EC 2.4.2.19). Genes: Tharo_2669 (A0A2R4BQE1)
  nicotinate beta-D-ribonucleotide + CO2 + diphosphate = quinolinate + 5-phospho-alpha-D-ribose 1-diphosphate + 2 H(+) [RHEA:12733]

Sub-pathway: deamido-NAD(+) from nicotinate D-ribonucleotide
Step 1 of 1: nicotinate-nucleotide adenylyltransferase (EC 2.7.7.18). Genes: nadD (Tharo_3190, A0A2R4BRV2)
  nicotinate beta-D-ribonucleotide + ATP + H(+) = deamido-NAD(+) + diphosphate [RHEA:22860]

Sub-pathway: NAD(+) from deamido-NAD(+) (L-Gln route)
Step 1 of 1: NAD(+) synthase (glutamine-hydrolyzing) (EC 6.3.5.1). Genes: nadE (Tharo_1929, A0A2R4BNC7)
  deamido-NAD(+) + L-glutamine + ATP + H2O = L-glutamate + AMP + diphosphate + NAD(+) + H(+) [RHEA:24384]

Pathway: NAD(+) biosynthesis (cofactor biosynthesis) in Thauera aromatica K172.
